L-tryptophan biosynthesis in Brevibacterium aurantiacum

Class: Amino-acid biosynthesis. Proteins placed by automatic annotation (unreviewed entries).

Sub-pathway: L-tryptophan from chorismate
Step 1 of 5: anthranilate synthase (EC 4.1.3.27). Genes: trpE (BAUR9175_00086, A0A2H1HIK3), trpE (FO013_06635, A0A556CKA5)
  chorismate + L-glutamine = anthranilate + pyruvate + L-glutamate + H(+) [RHEA:21732]
Step 2 of 5: anthranilate phosphoribosyltransferase (EC 2.4.2.18). Genes: trpD (BAUR9175_02099, A0A1D7W3Z5), trpD (FO013_05840, A0A556CJW7)
  N-(5-phospho-beta-D-ribosyl)anthranilate + diphosphate = 5-phospho-alpha-D-ribose 1-diphosphate + anthranilate [RHEA:11768]
Step 4 of 5: indole-3-glycerol-phosphate synthase (EC 4.1.1.48). Genes: trpC (BAUR9175_00083, A0A2A3ZDN9), trpC (FO013_06620, A0A556CK95)
  1-(2-carboxyphenylamino)-1-deoxy-D-ribulose 5-phosphate + H(+) = (1S,2R)-1-C-(indol-3-yl)glycerol 3-phosphate + CO2 + H2O [RHEA:23476]
Step 5 of 5: tryptophan synthase (EC 4.2.1.20). Genes: trpA (BAUR9175_00081, A0A1D7W4I6), trpB (BAUR9175_00082, A0A2A3X8X6), trpA (FO013_06610, A0A556CK92), trpB (FO013_06615, A0A556CKL9)
  (1S,2R)-1-C-(indol-3-yl)glycerol 3-phosphate + L-serine = D-glyceraldehyde 3-phosphate + L-tryptophan + H2O [RHEA:10532]
